RNA biosynthesis > transcriptional regulation > NF-Y transcription factor complex > component NF-YA
Helianthus annuus, MapMan bin assignment (PLAZA 5.0)

Identifier: 15.5.49.1
Parent bin: RNA biosynthesis > transcriptional regulation > NF-Y transcription factor complex

Genes assigned to this bin (12):
HanXRQChr05g0132591, HanXRQChr01g0007571, HanXRQChr17g0553811, HanXRQChr13g0402221, HanXRQChr04g0094841, HanXRQChr11g0341251, HanXRQChr17g0562971, HanXRQChr07g0197441, HanXRQChr02g0053291, HanXRQChr14g0453021, HanXRQChr02g0056021, HanXRQChr13g0398511
